IMP biosynthesis via salvage pathway in Aspergillus hiratsukae

Class: Purine metabolism. Proteins placed by automatic annotation (unreviewed entries).

Other members. Genes: CNMCM5793_006522 (A0A8H6PH79)
